Urea degradation in Oceanobacillus zhaokaii

Class: Nitrogen metabolism. Proteins placed by automatic annotation (unreviewed entries).

Sub-pathway: CO(2) and NH(3) from urea (urease route)
Step 1 of 1: urease (EC 3.5.1.5). Genes: ureC (CUC15_12870, A0A345PID3), ureB (CUC15_12875, A0A345PID4), ureA (CUC15_12880, A0A345PID5)
  urea + 2 H2O + H(+) = hydrogencarbonate + 2 NH4(+) [RHEA:20557]
